Organism: Arabidopsis thaliana
Source: MapMan bin assignment (MapMan store resource 532)

Subunit alpha (1):
- ETFALPHA (electron transfer flavoprotein alpha)

Subunit beta (1):
- ETFBETA (electron transfer flavoprotein beta)

MapMan bin: Amino acid metabolism > amino acid degradation > branched-chain amino acids > acyl-CoA dehydrogenase oxidation > ETF electron transfer flavoprotein heterodimer
Identifier: 4.6.7.8.1
Parent bin: Amino acid metabolism > amino acid degradation > branched-chain amino acids > acyl-CoA dehydrogenase oxidation
Child terms with annotated genes: Amino acid metabolism > amino acid degradation > branched-chain amino acids > acyl-CoA dehydrogenase oxidation > ETF electron transfer flavoprotein heterodimer > subunit alpha (1); Amino acid metabolism > amino acid degradation > branched-chain amino acids > acyl-CoA dehydrogenase oxidation > ETF electron transfer flavoprotein heterodimer > subunit beta (1)
